Organism: Fulvimarina endophytica. Proteins placed by automatic annotation (unreviewed entries).

Other members. Genes: DYI37_11305 (A0A371X3K1)

Pathway: osmoregulated periplasmic glucan (OPG) biosynthesis (glycan metabolism) in Fulvimarina endophytica.
